L-cysteine biosynthesis in Burkholderia latens

Class: Amino-acid biosynthesis. Proteins placed by automatic annotation (unreviewed entries).

Sub-pathway: L-cysteine from L-serine
Step 2 of 2: cysteine synthase (EC 2.5.1.47). Genes: cysM (F7R21_07685, A0A6H9SUW4)
  O-acetyl-L-serine + hydrogen sulfide = L-cysteine + acetate [RHEA:14829]
